Pentose phosphate pathway - Mycobacterium heckeshornense
KEGG pathway mhek00030
Organism: Mycobacterium heckeshornense (Prokaryotes > Bacteria > Actinomycetota > Mycobacterium)
The steps and any description are KEGG's general ones. This genome's genes are matched to them by orthology.
Class: Metabolism > Carbohydrate metabolism

Pentose phosphate pathway (Pentose phosphate cycle) (module M00004, complete in this genome)
1) beta-D-Glucose 6-phosphate => D-Glucono-1,5-lactone 6-phosphate. beta-D-Glucose 6-phosphate + NADP+ <=> D-Glucono-1,5-lactone 6-phosphate + NADPH + H+ (R02736, EC 1.1.1.363, 1.1.1.49). Catalysed by glucose-6-phosphate 1-dehydrogenase: zwf1 (JMUB5695_01354), zwf2 (JMUB5695_02839), zwf (JMUB5695_02880). Alternatively: beta-D-Glucose 6-phosphate + NAD+ <=> D-Glucono-1,5-lactone 6-phosphate + NADH + H+ (R10907, EC 1.1.1.363). Catalysed by glucose-6-phosphate 1-dehydrogenase: zwf1, zwf2, zwf.
2) D-Glucono-1,5-lactone 6-phosphate => 6-Phospho-D-gluconate. D-Glucono-1,5-lactone 6-phosphate + H2O <=> 6-Phospho-D-gluconate (R02035, EC 3.1.1.31). Catalysed by 6-phosphogluconolactonase: pgl (JMUB5695_02841).
3) 6-Phospho-D-gluconate => D-Ribulose 5-phosphate. 6-Phospho-D-gluconate + NADP+ <=> D-Ribulose 5-phosphate + CO2 + NADPH + H+ (R01528, EC 1.1.1.44). Catalysed by 6-phosphogluconate dehydrogenase: gnd2 (JMUB5695_01355), gnd1 (JMUB5695_02516). Alternatively: 6-Phospho-D-gluconate + NAD+ <=> D-Ribulose 5-phosphate + CO2 + NADH + H+ (R10221, EC 1.1.1.343). Catalysed by 6-phosphogluconate dehydrogenase: gnd2, gnd1.
4) D-Ribulose 5-phosphate <=> D-Xylulose 5-phosphate (R01529, EC 5.1.3.1). Catalysed by ribulose-phosphate 3-epimerase: rpe_2 (JMUB5695_02862).
5) From the product of step 3: D-Ribulose 5-phosphate <=> D-Ribose 5-phosphate. D-Ribose 5-phosphate <=> D-Ribulose 5-phosphate (R01056, EC 5.3.1.6). Catalysed by ribose 5-phosphate isomerase B: rpiB (JMUB5695_01887).
6) D-Ribose 5-phosphate + D-Xylulose 5-phosphate <=> Sedoheptulose 7-phosphate + D-Glyceraldehyde 3-phosphate. Sedoheptulose 7-phosphate + D-Glyceraldehyde 3-phosphate <=> D-Ribose 5-phosphate + D-Xylulose 5-phosphate (R01641, EC 2.2.1.1). Catalysed by transketolase: tkt_2 (JMUB5695_02837).
7) Sedoheptulose 7-phosphate + D-Glyceraldehyde 3-phosphate <=> D-Erythrose 4-phosphate + D-Fructose 6-phosphate (R08575, EC 2.2.1.2). Catalysed by transaldolase: tal (JMUB5695_02838).
8) D-Erythrose 4-phosphate + D-Xylulose 5-phosphate <=> D-Fructose 6-phosphate + D-Glyceraldehyde 3-phosphate. D-Fructose 6-phosphate + D-Glyceraldehyde 3-phosphate <=> D-Erythrose 4-phosphate + D-Xylulose 5-phosphate (R01067, EC 2.2.1.1). Catalysed by transketolase: tkt_2.
9) D-Fructose 6-phosphate <=> alpha-D-Glucose 6-phosphate. alpha-D-Glucose 6-phosphate <=> D-Fructose 6-phosphate (R13199, EC 5.3.1.9). Catalysed by glucose-6-phosphate isomerase: pgi (JMUB5695_01178).
10) alpha-D-Glucose 6-phosphate <=> beta-D-Glucose 6-phosphate (R02739, EC 5.3.1.9). Catalysed by glucose-6-phosphate isomerase: pgi.

Formaldehyde assimilation, ribulose monophosphate pathway (module M00345, partly present)
1) D-Ribulose 5-phosphate + Formaldehyde <=> D-arabino-Hex-3-ulose 6-phosphate. Reaction R05338. No gene is listed for this step.
2) D-arabino-Hex-3-ulose 6-phosphate <=> D-Fructose 6-phosphate. Reaction R05339. No gene is listed for this step.
3) D-Fructose 6-phosphate => D-Fructose 1,6-bisphosphate. ATP + D-Fructose 6-phosphate <=> ADP + D-Fructose 1,6-bisphosphate (R00756, EC 2.7.1.11). Catalysed by 6-phosphofructokinase 2: pfkB (JMUB5695_01574); ATP-dependent phosphofructokinase / diphosphate-dependent phosphofructokinase: pfkA (JMUB5695_03394).
4) D-Fructose 1,6-bisphosphate <=> D-Glyceraldehyde 3-phosphate. D-Fructose 1,6-bisphosphate <=> Glycerone phosphate + D-Glyceraldehyde 3-phosphate (R01068, EC 4.1.2.13). Catalysed by fructose-bisphosphate aldolase, class II: fba (JMUB5695_04326).

Further reactions
D-Ribose 5-phosphate <=> 5-Phospho-alpha-D-ribose 1-diphosphate. ATP + D-Ribose 5-phosphate <=> AMP + 5-Phospho-alpha-D-ribose 1-diphosphate (R01049, EC 2.7.6.1). Catalysed by ribose-phosphate pyrophosphokinase: prs (JMUB5695_01265).
D-Xylulose 5-phosphate => D-Glyceraldehyde 3-phosphate. D-Xylulose 5-phosphate + Orthophosphate <=> Acetyl phosphate + D-Glyceraldehyde 3-phosphate + H2O (R01621, EC 4.1.2.9). Catalysed by xylulose-5-phosphate/fructose-6-phosphate phosphoketolase: xfp (JMUB5695_02448).
D-Fructose 6-phosphate <=> D-Fructose 1,6-bisphosphate. Diphosphate + D-Fructose 6-phosphate <=> Orthophosphate + D-Fructose 1,6-bisphosphate (R00764, EC 2.7.1.90). Catalysed by ATP-dependent phosphofructokinase / diphosphate-dependent phosphofructokinase: pfkA.
D-Fructose 1,6-bisphosphate => D-Fructose 6-phosphate. D-Fructose 1,6-bisphosphate + H2O <=> D-Fructose 6-phosphate + Orthophosphate (R00762, EC 3.1.3.11). Catalysed by fructose-1,6-bisphosphatase II: glpX (JMUB5695_01338).
alpha-D-Glucose 6-phosphate <=> beta-D-Fructose 6-phosphate (R02740, EC 5.3.1.9). Catalysed by glucose-6-phosphate isomerase: pgi.
D-Gluconic acid => 6-Phospho-D-gluconate. ATP + D-Gluconic acid <=> ADP + 6-Phospho-D-gluconate (R01737, EC 2.7.1.12). Catalysed by gluconokinase: aroK_1 (JMUB5695_02295).
D-Ribose <=> D-Ribose 5-phosphate. ATP + D-Ribose <=> ADP + D-Ribose 5-phosphate (R01051, EC 2.7.1.15). Catalysed by ribokinase: rbsK (JMUB5695_01932).
alpha-D-Ribose 1-phosphate <=> D-Ribose 5-phosphate (R01057, EC 5.4.2.2). Catalysed by phosphoglucomutase: pmmB_1 (JMUB5695_03456).
2-Deoxy-D-ribose 5-phosphate <=> D-Glyceraldehyde 3-phosphate. 2-Deoxy-D-ribose 5-phosphate <=> D-Glyceraldehyde 3-phosphate + Acetaldehyde (R01066, EC 4.1.2.4). Catalysed by deoxyribose-phosphate aldolase: deoC (JMUB5695_04182).
Deoxyribose <=> 2-Deoxy-D-ribose 5-phosphate. 2-Deoxy-D-ribose 5-phosphate + ADP <=> Deoxyribose + ATP (R02750, EC 2.7.1.15). Catalysed by ribokinase: rbsK.

Modules complete in this genome
Pentose phosphate pathway (Pentose phosphate cycle) (M00004)
PRPP biosynthesis, ribose-5P => PRPP (M00005)
Pentose phosphate pathway, oxidative phase, glucose-6P => ribulose-5P (M00006)
Pentose phosphate pathway, non-oxidative phase, fructose-6P => ribose-5P (M00007)
